Clusters of the STRING functional association network
Organism: Bombyx mori

Mixed, incl. Serpentine type 7TM GPCR chemoreceptor Srw, and Stress fiber: H9IS54_BOMMO, Spr-2, H9IS68_BOMMO, H9IX68_BOMMO, H9IXA2_BOMMO, H9IZ28_BOMMO, H9J0V9_BOMMO, H9J2Z1_BOMMO, H9J6S1_BOMMO, H9J705_BOMMO, FaR, H9JIZ8_BOMMO, Dopr2, H9JN54_BOMMO, H9JQX8_BOMMO, H9JQX9_BOMMO
Mixed, incl. Serpentine type 7TM GPCR chemoreceptor Srw, and Stress fiber: H9IS54_BOMMO, Spr-2, H9IS68_BOMMO, H9IX68_BOMMO, H9IXA2_BOMMO, H9J0V9_BOMMO, H9J6S1_BOMMO, H9J705_BOMMO, FaR, Dopr2, H9JN54_BOMMO
Mixed, incl. Stress fiber, and Filopodium tip: H9IS54_BOMMO, H9IX68_BOMMO, H9IXA2_BOMMO, H9J0V9_BOMMO, H9J6S1_BOMMO, H9JN54_BOMMO
Prolyl oligopeptidase family, and Calcitonin-like ligand receptors: NGR-B4, H9IVJ2_BOMMO, Mtnr, H9J4M1_BOMMO, H9J4M9_BOMMO, H9J4N0_BOMMO, H9J825_BOMMO, H9J826_BOMMO, H9J9I6_BOMMO, H9J9I7_BOMMO, H9J9I8_BOMMO, NGR-B1, NGR-B3, H9JSE3_BOMMO, Let-2
Prolyl oligopeptidase family, and Calcitonin-like ligand receptors: NGR-B4, H9IVJ2_BOMMO, H9J825_BOMMO, H9J826_BOMMO, H9J9I6_BOMMO, H9J9I8_BOMMO, NGR-B1
Regulation of calcium ion import, and Nucleoside transporter: H9J6Q8_BOMMO, H9JAP8_BOMMO, H9JAQ1_BOMMO, H9JMT4_BOMMO, H9JN31_BOMMO
Mixed, incl. Pheromone metabolic process, and Acyl CoA binding protein: ACBP, H9J4T4_BOMMO, Hsp20.8, Fatp, Pbanr, Dhr-1, Desat3, H9JMI7_BOMMO, H9JNH5_BOMMO, H9JWZ0_BOMMO, PBAN, Q1HPU3_BOMMO, Hsp21.4, desat1, Hsp20.4, ACBP-like
Mixed, incl. EF-hand domain, and Alpha crystallin/Hsp20 domain: Hsp20.8, H9JMI7_BOMMO, H9JWZ0_BOMMO, Q1HPU3_BOMMO, Hsp20.4
Acyl CoA binding protein, and Fatty acid desaturase type 1, conserved site: ACBP, Fatp, Desat3, desat1, ACBP-like
Mixed, incl. Histone methyltransferase activity (H3-K9 specific), and Dopamine neurotransmitter receptor activity, coupled via Gi/Go: H9IXU7_BOMMO, H9JA11_BOMMO, H9JFM5_BOMMO, H9JHD6_BOMMO, H9JHJ7_BOMMO, H9JHJ8_BOMMO, H9JQT6_BOMMO, H9JTG4_BOMMO
Mixed, incl. Protein heterooligomerization, and Negative regulation of GTPase activity: H9IXX2_BOMMO, H9J8V7_BOMMO, H9JII1_BOMMO, H9JII2_BOMMO, H9JLV2_BOMMO, H9JQS2_BOMMO
Mixed, incl. Cyclic nucleotide-gated ion channel activity, and Chorion protein: H9ITJ7_BOMMO, H9IXQ8_BOMMO, H9J041_BOMMO, H9J042_BOMMO, H9J0K9_BOMMO, H9J0U1_BOMMO, H9J0U2_BOMMO, H9J7D7_BOMMO, H9JBL0_BOMMO, H9JDJ1_BOMMO, H9JDJ2_BOMMO, H9JH08_BOMMO, H9JH09_BOMMO, H9JH10_BOMMO, 5h4, H9JLB2_BOMMO, H9JQM3_BOMMO, H9JUP4_BOMMO, H9JUP5_BOMMO, CHA2_BOMMO, A.L4, CHB2_BOMMO, ERA.1
Intracellular cyclic nucleotide activated cation channel complex, and Chorion protein: H9ITJ7_BOMMO, H9IXQ8_BOMMO, H9J0K9_BOMMO, H9J0U2_BOMMO, H9JBL0_BOMMO, H9JDJ1_BOMMO, H9JDJ2_BOMMO, 5h4, H9JQM3_BOMMO, H9JUP4_BOMMO, H9JUP5_BOMMO, CHA2_BOMMO, A.L4, CHB2_BOMMO, ERA.1
Acrosomal membrane, and Structural constituent of egg chorion: H9J0U2_BOMMO, H9JBL0_BOMMO, H9JQM3_BOMMO, CHA2_BOMMO, A.L4, CHB2_BOMMO
Intracellular cyclic nucleotide activated cation channel complex: H9ITJ7_BOMMO, H9J0K9_BOMMO, H9JDJ1_BOMMO, H9JDJ2_BOMMO, H9JUP4_BOMMO, H9JUP5_BOMMO
Mixed, incl. ADAM Cysteine-Rich Domain, and Membrane protein ectodomain proteolysis: H9J041_BOMMO, H9J042_BOMMO, H9JH08_BOMMO, H9JH09_BOMMO, H9JH10_BOMMO
Extracellular ligand-gated ion channel activity, and The CUT domain is a DNA-binding domain often found in combination with a downstream homeodomain.: achra7, NAChRb2, H9ITI8_BOMMO, RDL2, H9IUG1_BOMMO, H9IVX7_BOMMO, H9IVX9_BOMMO, H9IY90_BOMMO, H9IY91_BOMMO, H9IZ71_BOMMO, H9IZT9_BOMMO, NAChRa5, H9J3X8_BOMMO, H9J534_BOMMO, H9J6Q6_BOMMO, H9J6Q7_BOMMO, H9J8F8_BOMMO, NAChRa6, H9J8G0_BOMMO, H9J9Y7_BOMMO, H9JAN3_BOMMO, H9JAN4_BOMMO, H9JB79_BOMMO, Lcch3, H9JEC9_BOMMO, HELII, H9JEI3_BOMMO, H9JEP5_BOMMO, H9JET9_BOMMO, H9JFZ0_BOMMO, H9JGS4_BOMMO, H9JIW9_BOMMO, H9JJ63_BOMMO, H9JJ96_BOMMO, H9JP06_BOMMO, H9JPC9_BOMMO, H9JPD0_BOMMO, H9JPM9_BOMMO, H9JPN0_BOMMO, H9JPN1_BOMMO, H9JPS2_BOMMO, H9JPS4_BOMMO, H9JPS5_BOMMO, H9JRQ8_BOMMO, NAChRa8, NAChRa2, H9JSD4_BOMMO, NAChRa1, NAChRa4, H9JSQ1_BOMMO, H9JUI3_BOMMO, H9JUI5_BOMMO, H9JUI6_BOMMO, H9JVX7_BOMMO
Mixed, incl. Neurotransmitter-gated ion-channel ligand binding domain, and The CUT domain is a DNA-binding domain often found in combination with a downstream homeodomain.: achra7, NAChRb2, H9ITI8_BOMMO, RDL2, H9IUG1_BOMMO, H9IVX7_BOMMO, H9IVX9_BOMMO, H9IY90_BOMMO, H9IY91_BOMMO, H9IZ71_BOMMO, NAChRa5, H9J534_BOMMO, H9J6Q6_BOMMO, H9J6Q7_BOMMO, H9J8F8_BOMMO, NAChRa6, H9J8G0_BOMMO, H9J9Y7_BOMMO, H9JAN3_BOMMO, H9JAN4_BOMMO, Lcch3, HELII, H9JEP5_BOMMO, H9JET9_BOMMO, H9JFZ0_BOMMO, H9JGS4_BOMMO, NAChRa8, NAChRa2, H9JSD4_BOMMO, NAChRa4, H9JSQ1_BOMMO, H9JUI3_BOMMO, H9JUI5_BOMMO, H9JUI6_BOMMO, H9JVX7_BOMMO
Neurotransmitter-gated ion-channel transmembrane region, and Neurotransmitter-gated ion-channel ligand binding domain: achra7, H9ITI8_BOMMO, RDL2, H9IUG1_BOMMO, H9IZ71_BOMMO, NAChRa5, H9J534_BOMMO, H9J8F8_BOMMO, NAChRa6, H9J8G0_BOMMO, Lcch3, H9JGS4_BOMMO, NAChRa8, NAChRa2, H9JSD4_BOMMO, NAChRa4, H9JSQ1_BOMMO, H9JVX7_BOMMO
Neurotransmitter-gated ion-channel transmembrane region: achra7, H9ITI8_BOMMO, RDL2, H9IUG1_BOMMO, H9IZ71_BOMMO, NAChRa5, NAChRa6, H9J8G0_BOMMO, Lcch3, H9JGS4_BOMMO, NAChRa8, H9JSQ1_BOMMO, H9JVX7_BOMMO
GABA receptor activity, and Acetylcholine-gated channel complex: achra7, H9ITI8_BOMMO, RDL2, H9IUG1_BOMMO, Lcch3, NAChRa8, H9JSQ1_BOMMO
Mixed, incl. The CUT domain is a DNA-binding domain often found in combination with a downstream homeodomain., and Assembly of collagen fibrils and other multimeric structures: NAChRb2, H9IVX7_BOMMO, H9IVX9_BOMMO, H9IY90_BOMMO, H9IY91_BOMMO, H9J6Q6_BOMMO, H9J6Q7_BOMMO, H9J9Y7_BOMMO, HELII, H9JEP5_BOMMO, H9JET9_BOMMO, H9JUI3_BOMMO, H9JUI5_BOMMO, H9JUI6_BOMMO
Mixed, incl. Neurotransmitter-gated ion-channel, and Class C/3 (Metabotropic glutamate/pheromone receptors): NAChRb2, H9IY90_BOMMO, H9IY91_BOMMO, H9J9Y7_BOMMO, H9JEP5_BOMMO, H9JET9_BOMMO
The CUT domain is a DNA-binding domain often found in combination with a downstream homeodomain., and Imaginal disc-derived appendage morphogenesis: H9IVX7_BOMMO, H9IVX9_BOMMO, H9JUI3_BOMMO, H9JUI5_BOMMO, H9JUI6_BOMMO
Kainate selective glutamate receptor activity, and Positive regulation of heart rate: H9J3X8_BOMMO, H9JB79_BOMMO, H9JEC9_BOMMO, H9JEI3_BOMMO, H9JIW9_BOMMO, H9JJ63_BOMMO, H9JJ96_BOMMO, H9JP06_BOMMO, H9JPM9_BOMMO, H9JPN0_BOMMO, H9JPN1_BOMMO, H9JPS2_BOMMO, H9JPS4_BOMMO, H9JPS5_BOMMO, NAChRa1
Kainate selective glutamate receptor activity, and Positive regulation of heart rate: H9JEI3_BOMMO, H9JPN0_BOMMO, H9JPN1_BOMMO, H9JPS5_BOMMO, NAChRa1
Kainate selective glutamate receptor activity: H9JIW9_BOMMO, H9JJ63_BOMMO, H9JJ96_BOMMO, H9JPS2_BOMMO, H9JPS4_BOMMO
Mixed, incl. Hormone activity, and Insulin / insulin-like growth factor / relaxin family.: oeh, dh45, IGFLP, K5, BmorCPH7, CPR84, BmILP, H9J165_BOMMO, Itg, H9J167_BOMMO, AST-C, H9J7C9_BOMMO, NPF1, H9JE15_BOMMO, H9JFK0_BOMMO, NPLP1, H9JHQ3_BOMMO, H9JIU9_BOMMO, H9JJ91_BOMMO, H9JJA5_BOMMO, ETH, NPF2, H9JKH8_BOMMO, Tk, H9JPY3_BOMMO, H9JQX2_BOMMO, H9JQX3_BOMMO, H9JXV9_BOMMO, H9JY76_BOMMO, BBXA2, PTTH, EH, BBXA3, BBXA4, BBXA5, BBXA6, BBXA7, BBXA8, BBXA9, PTSP, BBXF1, BBXA1, RFa, burs, pburs, CHHL
Mixed, incl. Hormone activity, and Neuropeptide signaling pathway: oeh, dh45, IGFLP, K5, BmorCPH7, CPR84, BmILP, H9J165_BOMMO, Itg, H9J167_BOMMO, AST-C, H9J7C9_BOMMO, NPF1, H9JE15_BOMMO, H9JFK0_BOMMO, NPLP1, H9JHQ3_BOMMO, H9JIU9_BOMMO, H9JJ91_BOMMO, H9JJA5_BOMMO, ETH, NPF2, H9JKH8_BOMMO, Tk, H9JPY3_BOMMO, H9JXV9_BOMMO, PTTH, EH, PTSP, BBXF1, RFa, burs, pburs, CHHL
Mixed, incl. Hormone activity, and Neuropeptide: oeh, dh45, IGFLP, K5, BmorCPH7, CPR84, BmILP, AST-C, H9J7C9_BOMMO, NPF1, H9JE15_BOMMO, H9JFK0_BOMMO, NPLP1, H9JJ91_BOMMO, H9JJA5_BOMMO, ETH, NPF2, Tk, H9JPY3_BOMMO, H9JXV9_BOMMO, PTTH, EH, PTSP, BBXF1, RFa, burs, pburs, CHHL
Mixed, incl. Neuropeptide, and Cystine-knot cytokine: oeh, IGFLP, K5, BmorCPH7, CPR84, BmILP, AST-C, H9J7C9_BOMMO, NPF1, NPLP1, H9JJA5_BOMMO, ETH, NPF2, Tk, PTTH, EH, PTSP, BBXF1, RFa, burs, pburs, CHHL
Mixed, incl. Neuropeptide, and Cystine-knot cytokine: oeh, AST-C, H9J7C9_BOMMO, NPF1, NPLP1, H9JJA5_BOMMO, ETH, NPF2, Tk, PTTH, EH, PTSP, RFa, burs, pburs, CHHL
Mixed, incl. Neuropeptide, and Dense core granule: oeh, NPF1, NPLP1, NPF2, Tk, CHHL
Mixed, incl. Amidation, and Cystine-knot cytokine: AST-C, H9J7C9_BOMMO, ETH, PTTH, PTSP, RFa
Corticotropin-releasing factor, and Response to paraquat: dh45, H9JE15_BOMMO, H9JFK0_BOMMO, H9JPY3_BOMMO, H9JXV9_BOMMO
Mixed, incl. Glucosidase II complex, and alpha-1,3-glucosidase activity: H9ISA5_BOMMO, H9ITI4_BOMMO, H9JAH8_BOMMO, H9JDB5_BOMMO, H9JRI2_BOMMO, H9JVS0_BOMMO, H9JWT1_BOMMO
Mixed, incl. Methyltransferase domain, and Thioredoxin: H9J165_BOMMO, Itg, H9J167_BOMMO, H9JHQ3_BOMMO, H9JIU9_BOMMO, H9JKH8_BOMMO
Bombyxin A: H9JQX3_BOMMO, H9JY76_BOMMO, BBXA3, BBXA4, BBXA5, BBXA6, BBXA7, BBXA8, BBXA9, BBXA1
Bombyxin A: H9JQX3_BOMMO, BBXA6, BBXA7, BBXA9, BBXA1
Mixed, incl. Regulation of alternative mRNA splicing, via spliceosome, and Monocarboxylic acid transmembrane transporter activity: H9IU64_BOMMO, H9IU65_BOMMO, H9IU66_BOMMO, H9IU67_BOMMO, H9IU68_BOMMO, H9IUS8_BOMMO, H9IVW7_BOMMO, H9IY80_BOMMO, H9IY81_BOMMO, H9IZK0_BOMMO, H9IZK1_BOMMO, H9J0D2_BOMMO, H9J0D3_BOMMO, H9J327_BOMMO, H9J328_BOMMO, H9J368_BOMMO, H9J4B4_BOMMO, H9J4W7_BOMMO, H9J5X5_BOMMO, H9J648_BOMMO, H9J8L8_BOMMO, H9J8Q1_BOMMO, H9J8W9_BOMMO, H9J8X0_BOMMO, H9J996_BOMMO, H9JAR8_BOMMO, H9JAV3_BOMMO, H9JBI5_BOMMO, H9JC50_BOMMO, H9JCA9_BOMMO, H9JCF9_BOMMO, Lark, H9JDH4_BOMMO, H9JEM8_BOMMO, H9JFS3_BOMMO, H9JKS7_BOMMO, Tfap4, H9JPL6_BOMMO, H9JPX1_BOMMO, H9JW57_BOMMO, H9JX90_BOMMO
